Guanine degradation in Pseudomonas asplenii

Class: Purine metabolism. Proteins placed by automatic annotation (unreviewed entries).

Sub-pathway: xanthine from guanine
Step 1 of 1: guanine deaminase (EC 3.5.4.3). Genes: PF66_04676 (A0A0M9GEJ8), SAMN05216598_3360 (A0A1H1WCU9)
  guanine + H2O + H(+) = xanthine + NH4(+) [RHEA:14665]
